EMBL GEMs Alicyclobacillus macrosporangiidus CPP55: Glyoxylate Metabolism
Organism: Alicyclobacillus macrosporangiidus CPP55
3 reactions and 3 genes.
The model file names no subsystems; reactions are grouped by the subsystem or pathway that their identifiers have in BiGG, VMH, KEGG or MetaCyc, so a group may be only a fragment of its pathway.

- ATP + (R)-Glycerate -> 3-Phospho-D-glycerate + ADP + H+ in the cytosol. Glycerate kinase (EC 2.7.1.31), encoded by WP_029421823.1.
- Glyoxylate + H+ + NADH -> Glycolate + NAD+ in the cytosol. Glycolate dehydrogenase (NAD) (EC 1.1.1.79), encoded by WP_029421119.1 or WP_051662835.1.
- Glyoxylate + H+ + NADPH -> Glycolate + NADP+ in the cytosol. Glycolate dehydrogenase (NADP) (EC 1.1.1.79), encoded by WP_029421119.1.

Genes: WP_029421823.1, WP_029421119.1, WP_051662835.1